A KEGG organism pathway
Organism: Mannheimia haemolytica USDA-ARS-USMARC-183 (Prokaryotes > Bacteria > other Gammaproteobacteria > Mannheimia)
Projected from a reference pathway through KEGG orthologs, so not all of it need apply to this organism.

Reaction sequence 1
Step 1: Nitrate => Nitrite. Nitrite + Acceptor + H2O <=> Nitrate + Reduced acceptor (R00798, EC 1.7.99.-). Catalysed by nitrate reductase (cytochrome): D650_24710; nitrate reductase (cytochrome), electron transfer subunit: D650_24680. Alternatively: 2 Ferrocytochrome + Nitrate <=> 2 Ferricytochrome + Nitrite + H2O (R03071, EC 1.9.6.1). Catalysed by nitrate reductase (cytochrome): D650_24710.
Step 2: Nitrite => Ammonia. Ammonia + 2 H2O + 6 Ferricytochrome c <=> Nitrite + 6 Ferrocytochrome c + 6 H+ (R05712, EC 1.7.2.2). Catalysed by nitrite reductase (cytochrome c-552): nrfA (D650_22520).

Further reactions
- Ammonia => L-Glutamine. ATP + L-Glutamate + Ammonia <=> ADP + Orthophosphate + L-Glutamine (R00253, EC 6.3.1.2). Catalysed by glutamine synthetase: glnA (D650_2540).
- L-Glutamate <=> Ammonia. L-Glutamate + NADP+ + H2O <=> 2-Oxoglutarate + Ammonia + NADPH + H+ (R00248, EC 1.4.1.4). Catalysed by glutamate dehydrogenase (NADP+): D650_15120.
- CO2 => HCO3-. HCO3- + H+ <=> CO2 + H2O (R10092, EC 4.2.1.1). Catalysed by carbonic anhydrase: D650_11140.

The pathway described above: Nitrogen metabolism - Mannheimia haemolytica USDA-ARS-USMARC-183
KEGG pathway mhq00910
Class: Metabolism > Energy metabolism
